Organism: Thiocapsa bogorovii BBS, genome GCF_021228795.1 (Gammaproteobacteria); 3 of 4 orthologous groups of one pathway present.

- ProB, Glutamate 5-kinase (COG0263; EC 2.7.2.11): LT988_RS16590 (WP_232406649.1, 374 aa)
  L-glutamate + ATP = L-glutamyl 5-phosphate + ADP
- ProA, Gamma-glutamyl phosphate reductase (COG0014; EC 1.2.1.41): LT988_RS14900 (WP_232406344.1, 424 aa)
  L-glutamate 5-semialdehyde + phosphate + NADP(+) = L-glutamyl 5-phosphate + NADPH + H(+)
- ProC, Pyrroline-5-carboxylate reductase (COG0345; EC 1.5.1.2): LT988_RS13310 (WP_232406057.1, 276 aa)
  (1) L-proline + NAD(+) = (S)-1-pyrroline-5-carboxylate + NADH + 2 H(+). (2) L-proline + NADP(+) = (S)-1-pyrroline-5-carboxylate + NADPH + 2 H(+)
Not found in this genome: OCDMu (COG2423)

Pathway or system: Proline biosynthesis.
